Gluconeogenesis

Organism: Danio rerio
Source: Reactome R-DRE-70263; GO: gluconeogenesis (GO:0006094)

Inferred computationally, by protein orthology, from the curated human pathway; names of forms and residue numbers follow that pathway's proteins.

References, PMID: 31335066

Parent pathway: Glucose metabolism

Steps, following the curated links (steps without a link are placed after those that make their inputs):

(1) PC carboxylates PYR to OA
ATP + HCO3- + PYR → Pi + ADP + H+ + OA
Compartment: mitochondrial matrix
Enzyme or catalyst: PC tetramer, pyruvate carboxylase activity (active unit: pcxa {N6-biotinyl-L-lysine at 1144}) (EC 6.4.1.1)
Positive regulators: Ac-CoA
Negative regulators: 2OG | MAL | L-Glu
Where:
  HCO3- = hydrogencarbonate
  PYR = pyruvate
  OA = oxaloacetate(2-)
  PC tetramer = complex of 4 pcxa {N6-biotinyl-L-lysine at 1144}, Mn2+
  2OG = 2-oxoglutarate(2-)
  Ac-CoA = acetyl-CoA(4-)
  MAL = (S)-malate(2-)
  L-Glu = L-glutamate(1-)
References, PMID: 20598931, 18613815, 4826475, 29362846, 36261450, 12437512, 10229653, 9585002
Follows, from another pathway: FAHD1 dimer hydrolyses OA to PYR (in Pyruvate metabolism); ME2 tetramer decarboxylates MAL to PYR (in Pyruvate metabolism); ME3 tetramer decarboxylates MAL to PYR (in Pyruvate metabolism); DLAT trimer transfers acetyl to CoA (in PDH complex synthesizes acetyl-CoA from PYR)
Leads to: PCK2 phosphorylates OA to yield PEP
Leads on, in another pathway, to: FAHD1 dimer hydrolyses OA to PYR (in Pyruvate metabolism); CS acetylates OA to citrate (in Citric acid cycle (TCA cycle)); GOT2 transaminates OA and L-Glu (in Malate-aspartate shuttle)

(2) PCK1 phosphorylates OA to yield PEP
GTP + OA → PEP + GDP + CO2
Compartment: cytosol
Enzyme or catalyst: PCK1, phosphoenolpyruvate carboxykinase (GTP) activity (EC 4.1.1.32)
Where:
  PEP = phosphonatoenolpyruvate
References, PMID: 11851336
Follows, from another pathway: PXLP-K259-GOT1 transaminates 2-OG and L-Asp (in Malate-aspartate shuttle)
Leads to: step 3

(3) Enolase dimers (ENO1,2,3) convert PEP to 2PG
PEP + H2O → 2PG
Compartment: cytosol
Enzyme or catalyst: enolase dimer, phosphopyruvate hydratase activity (active unit: ENO monomers) (EC 4.2.1.11)
Where:
  2PG = 2-phosphonato-D-glycerate(3-)
  enolase dimer = any of enolase 1 dimer, (alpha), enolase 2 dimer, (gamma, neuronal), enolase 3 dimer, (beta, muscle), enolase 4 dimer
  enolase 1 dimer, (alpha) = complex of 2 ENO1 (eno1a), Mg2+
  enolase 2 dimer, (gamma, neuronal) = complex of Mg2+, 2 ENO2
  enolase 3 dimer, (beta, muscle) = complex of Mg2+, 2 ENO3
  enolase 4 dimer = complex of 2 ENO4, Mg2+
References, PMID: 3208766, 11506403, 23446454, 3529090
Follows, from another pathway: SLC25A1 may exchange mitochondrial PEP for cytosolic anion (in Organic anion transport by SLC5/17/25 transporters)
Leads to: step 4

(4) PGAM dimers isomerise 2PG to 3PG
2PG → 3PG
Compartment: cytosol
Enzyme or catalyst: PGAM dimers, phosphoglycerate mutase activity (active unit: PGAM monomers) (EC 5.4.2.11, 5.4.2.12)
Where:
  3PG = 3-phosphonato-D-glycerate(3-)
  PGAM dimers = any of phosphoglycerate mutase 1 dimer, phosphoglycerate mutase 2 dimer
  phosphoglycerate mutase 1 dimer = complex of 2 PGAM1 (pgam1b)
  phosphoglycerate mutase 2 dimer = complex of 2 PGAM2
References, PMID: 4827367, 15710582, 8447317
Leads to: step 5

(5) PGK complexes (PGK1,2) phosphorylate 3PG to form 1,3BPG
3PG + ATP → 1,3BPG + ADP
Compartment: cytosol
Enzyme or catalyst: PGK complexes, phosphoglycerate kinase activity (active unit: PGK monomers) (EC 2.7.2.3)
Where:
  1,3BPG = 3-phosphonato-D-glyceroyl phosphate(4-)
  PGK complexes = any of PGK1 complex, PGK2 complex
  PGK1 complex = complex of PGK1, Mg2+
  PGK2 complex = complex of PGK2 (pgk1), Mg2+
References, PMID: 1278465, 5009693, 6771269, 7391027
Leads to: step 6
Leads on, in another pathway, to: BPGM dimer isomerises 1,3BPG to 2,3BPG (in Glycolysis)

(6) GAPDH tetramers reduce 1,3BPG to GA3P
NADH + 1,3BPG + H+ → Pi + NAD + GA3P
Compartment: cytosol
Enzyme or catalyst: GAPDH tetramers, glyceraldehyde-3-phosphate dehydrogenase (NAD+) (phosphorylating) activity (active unit: GAPDH monomers) (EC 1.2.1.12)
Where:
  GA3P = D-glyceraldehyde 3-phosphate(2-)
  GAPDH tetramers = any of glyceraldehyde-3-phosphate dehydrogenase tetramer, glyceraldehyde-3-phosphate dehydrogenase, testis-specific, tetramer
  glyceraldehyde-3-phosphate dehydrogenase tetramer = complex of 4 GAPDH
  glyceraldehyde-3-phosphate dehydrogenase, testis-specific, tetramer = complex of 4 GAPDHS
References, PMID: 10714828, 7144574, 3170585, 183598
Leads to: step 8, step 7

(7) TPI1 dimer isomerizes GA3P to DHAP
GA3P → DHAP
Compartment: cytosol
Enzyme or catalyst: TPI1 dimer, triose-phosphate isomerase activity (active unit: TPI1 (tpi1b)) (EC 5.3.1.1)
Where:
  DHAP = glycerone phosphate(2-)
  TPI1 dimer = complex of 2 TPI1 (tpi1b)
References, PMID: 6434534, 8571957
Leads to: step 8

(8) Aldolase tetramers convert GA3P and DHAP to F1,6PP
DHAP + GA3P → F1,6PP
Compartment: cytosol
Enzyme or catalyst: aldolase tetramer, fructose-bisphosphate aldolase activity (active unit: aldolase monomer) (EC 4.1.2.13)
Where:
  F1,6PP = beta-D-fructofuranose 1,6-bisphosphate(4-)
  aldolase tetramer = any of fructose-bisphosphate aldolase A, class I holoenzyme, ALDOB tetramer, fructose-bisphosphate aldolase C, class I holoenzyme
  fructose-bisphosphate aldolase A, class I holoenzyme = complex of 4 aldoaa
  ALDOB tetramer = complex of 4 ALDOB
  fructose-bisphosphate aldolase C, class I holoenzyme = complex of 4 ALDOC (aldocb)(1-364)
References, PMID: 7717389, 3355497
Leads to: step 9

(9) FBP tetramers hydrolyze F1,6PP to Fru(6)P
F1,6PP + H2O → Pi + Fru(6)P
Compartment: cytosol
Enzyme or catalyst: FBP1 tetramer, fructose 1,6-bisphosphate 1-phosphatase activity (active unit: fbp1b) (EC 3.1.3.11)
Negative regulators: AMP
Where:
  Fru(6)P = beta-D-fructofuranose 6-phosphate(2-)
  FBP1 tetramer = complex of 4 fbp1b, 4 Mg2+
References, PMID: 9678974, 9382095
Leads to: step 10

(10) GPI dimer isomerizes Fru(6)P to G6P
Fru(6)P → G6P
Compartment: cytosol
Enzyme or catalyst: GPI dimer, glucose-6-phosphate isomerase activity (active unit: Homologues of GPI) (EC 5.3.1.9)
Where:
  G6P = alpha-D-glucose 6-phosphate(2-)
  GPI dimer = complex of 2 Homologues of GPI
  Homologues of GPI = any of gpib, gpia
References, PMID: 7989588, 13538944
Follows, from another pathway: TIGAR converts D-fructose-2,6-bisphosphate to D-fructose 6-phosphate (in TP53 Regulates Metabolic Genes)
Leads to: step 11
Leads on, in another pathway, to: PGM2L1:Mg2+ phosphorylates G6P to G1,6BP (in Glycolysis)

(11) SLC7A4 exchanges G6P for Pi across the ER membrane
G6P [cytosol] + Pi [endoplasmic reticulum lumen] → G6P [endoplasmic reticulum lumen] + Pi [cytosol]
Enzyme or catalyst: SLC37A4 [endoplasmic reticulum membrane], glucose 6-phosphate:phosphate antiporter activity
References, PMID: 9428641, 18337460, 9758626
Follows, from another pathway: PGM1:Mg2+ isomerises G1P to G6P (in Glycogen breakdown (glycogenolysis))
Leads to: G6PC hydrolyzes G6P to Glc and Pi (liver)

(12) G6PC3 hydrolyzes G6P to form Glc and Pi (ubiquitous)
G6P + H2O → Pi + Glc
Compartment: endoplasmic reticulum lumen
Enzyme or catalyst: G6PC3 [endoplasmic reticulum membrane], glucose-6-phosphatase activity (EC 3.1.3.9)
Where:
  Glc = D-glucopyranose
References, PMID: 12965222, 14718531, 19118303

Other enzymes or compartments for the same reactions (alternatives, not further steps):

Alternative to step 11: SLC37A1, SLC37A2 exchange G6P for Pi across the ER membrane
G6P [cytosol] + Pi [endoplasmic reticulum lumen] → G6P [endoplasmic reticulum lumen] + Pi [cytosol]
Enzyme or catalyst: SLC37A1,2 [endoplasmic reticulum membrane], glucose 6-phosphate:phosphate antiporter activity (active unit: SLC37A1,2)
Where:
  SLC37A1,2 = any of slc37a1, slc37a2
References, PMID: 21949678, 23506893

Alternative to step 12: G6PC hydrolyzes G6P to Glc and Pi (liver)
G6P + H2O → Pi + Glc
Compartment: endoplasmic reticulum lumen
Enzyme or catalyst: G6PC (g6pc1a.2) [endoplasmic reticulum membrane], glucose-6-phosphatase activity (EC 3.1.3.9)
References, PMID: 7573034, 18449899, 8211187, 11879177, 12093795

Alternative to step 2: PCK2 phosphorylates OA to yield PEP
OA + GTP → CO2 + GDP + PEP
Compartment: mitochondrial matrix
Enzyme or catalyst: PCK2, phosphoenolpyruvate carboxykinase (GTP) activity (active unit: PCK2) (EC 4.1.1.32)
References, PMID: 9657976, 8645161
Leads on, in another pathway, to: SLC25A1 may exchange mitochondrial PEP for cytosolic anion (in Organic anion transport by SLC5/17/25 transporters)

Participating genes (24): A0A8M3AH42, aldoaa, aldob, aldocb, eno1a, eno2, eno3, eno4, fbp1b, g6pc1a.2, g6pc3, gapdh, gapdhs, gpia, gpib, pck1, pck2, pcxa, pgam1b, pgam2, pgk1, slc37a1, slc37a2, tpi1b